Tepidimonas sp. HKU79
=====================

Carbohydrate-active enzymes of this genome, by CAZy family (locus or protein name [GenBank protein]).
Taxonomy ID: 3414505
Lineage: cellular organisms; Bacteria; Pseudomonadati; Pseudomonadota; Betaproteobacteria; Burkholderiales; Burkholderiales genera incertae sedis; Tepidimonas; unclassified Tepidimonas
Glycoside Hydrolases (GH) in 15 proteins; GlycosylTransferases (GT) in 21 proteins; Carbohydrate Esterases (CE) in 3 proteins; Carbohydrate-Binding Modules (CBM) in 3 proteins

GH3
  ACPP3A_00780 (NagZ) [XRL46052.1]
GH8
  ACPP3A_03315 [XRL46511.1]
GH23
  ACPP3A_02360 [XRL46341.1]
  ACPP3A_06640 [XRL47106.1]
  ACPP3A_10000 [XRL45152.1]
  ACPP3A_07620 [XRL44711.1]
GH23+CBM50+CBM50
  ACPP3A_09190 [XRL45002.1]
GH24
  ACPP3A_05655 [XRL46929.1]
  ACPP3A_08230 [XRL44826.1]
  ACPP3A_03090 (fragment) [XRL46475.1]
GH73
  ACPP3A_06850 (FlgJ) [XRL47147.1]
GH102
  ACPP3A_03970 [XRL46632.1]
GH103
  ACPP3A_10700 (MltB) [XRL45273.1]
GH108
  ACPP3A_01800 [XRL46233.1]
  ACPP3A_01365 [XRL46156.1]
GT2
  ACPP3A_11985 [XRL45509.1]
  ACPP3A_03325 (BcsA) [XRL47228.1]
  ACPP3A_02260 [XRL46323.1]
GT4
  ACPP3A_02240 (fragment) [XRL46319.1]
  ACPP3A_08965 [XRL44967.1]
  ACPP3A_12675 [XRL45628.1]
  ACPP3A_08615 [XRL44901.1]
GT4+GT2
  ACPP3A_02230 [XRL46317.1]
GT19
  ACPP3A_11765 (LpxB) [XRL47303.1]
GT25
  ACPP3A_08610 [XRL44900.1]
GT28
  ACPP3A_02655 (MurG) [XRL46398.1]
GT30
  ACPP3A_08970 [XRL44968.1]
GT41
  ACPP3A_02185 [XRL46308.1]
GT51
  ACPP3A_02610 (MtgA) [XRL46389.1]
  ACPP3A_01190 [XRL46125.1]
GT104
  ACPP3A_10460 (EarP) [XRL45233.1]
GT119
  ACPP3A_02660 (FtsW) [XRL46399.1]
  ACPP3A_02580 (RodA) [XRL46383.1]
GT121
  ACPP3A_08620 [XRL44902.1]
CE4
  ACPP3A_07425 (PuuE) [XRL44681.1]
CE11
  ACPP3A_02625 (LpxC) [XRL46392.1]
CEnc+GTnc
  ACPP3A_02225 [XRL46316.1]
CBM50
  ACPP3A_10530 [XRL47296.1]
  ACPP3A_04950 [XRL47244.1]